Pyrimidine metabolism - Oricola thermophila
KEGG pathway orm00240
Organism: Oricola thermophila (Prokaryotes > Bacteria > Alphaproteobacteria > Oricola)
Genes are placed on KEGG's reference pathway by orthology. The organism may not use every step.
Class: Metabolism > Nucleotide metabolism

Pyrimidine degradation, uracil => beta-alanine, thymine => 3-aminoisobutanoate (module M00046, complete in this genome)
1) Uracil <=> 5,6-Dihydrouracil. 5,6-Dihydrouracil + NAD+ <=> Uracil + NADH + H+ (R00977, EC 1.3.1.1). Catalysed by dihydropyrimidine dehydrogenase (NAD+) subunit PreT: HTY61_03190; dihydropyrimidine dehydrogenase (NAD+) subunit PreA: preA (HTY61_03195).
2) 5,6-Dihydrouracil <=> 3-Ureidopropionate. 5,6-Dihydrouracil + H2O <=> 3-Ureidopropionate (R02269, EC 3.5.2.2). Catalysed by dihydropyrimidinase: hydA (HTY61_03225).
3) 3-Ureidopropionate => beta-Alanine. 3-Ureidopropionate + H2O <=> beta-Alanine + CO2 + Ammonia (R00905, EC 3.5.1.6). Catalysed by beta-ureidopropionase / N-carbamoyl-L-amino-acid hydrolase: HTY61_03220.
4) New starting compound: Thymine <=> (R)-5,6-Dihydrothymine. (R)-5,6-Dihydrothymine + NAD+ <=> Thymine + NADH + H+ (R11026, EC 1.3.1.1). Catalysed by dihydropyrimidine dehydrogenase (NAD+) subunit PreT: HTY61_03190; dihydropyrimidine dehydrogenase (NAD+) subunit PreA: preA.
5) (R)-5,6-Dihydrothymine <=> (R)-3-Ureidoisobutyrate. (R)-5,6-Dihydrothymine + H2O <=> (R)-3-Ureidoisobutyrate (R03055, EC 3.5.2.2). Catalysed by dihydropyrimidinase: hydA.
6) (R)-3-Ureidoisobutyrate => (R)-3-Amino-2-methylpropanoate. (R)-3-Ureidoisobutyrate + H2O <=> (R)-3-Amino-2-methylpropanoate + CO2 + Ammonia (R04666, EC 3.5.1.6). Catalysed by beta-ureidopropionase / N-carbamoyl-L-amino-acid hydrolase: HTY61_03220.

Pyrimidine ribonucleotide biosynthesis, UMP => UDP/UTP,CDP/CTP (module M00052, complete in this genome)
1) UMP <=> UDP. ATP + UMP <=> ADP + UDP (R00158, EC 2.7.4.22). Catalysed by uridylate kinase: HTY61_06340.
2) UDP <=> UTP. ATP + UDP <=> ADP + UTP (R00156, EC 2.7.4.6). Catalysed by nucleoside-diphosphate kinase: ndk (HTY61_08070).
3) UTP => CTP. ATP + UTP + Ammonia <=> ADP + Orthophosphate + CTP (R00571, EC 6.3.4.2). Catalysed by CTP synthase: HTY61_06450. Alternatively: ATP + UTP + L-Glutamine + H2O <=> ADP + Orthophosphate + CTP + L-Glutamate (R00573, EC 6.3.4.2). Catalysed by CTP synthase: HTY61_06450.
4) CTP <=> CDP. ATP + CDP <=> ADP + CTP (R00570, EC 2.7.4.6). Catalysed by nucleoside-diphosphate kinase: ndk.

De novo pyrimidine biosynthesis, glutamine (+ PRPP) => UMP (module M00051, partly present)
1) L-Glutamine => Carbamoyl phosphate. 2 ATP + L-Glutamine + HCO3- + H2O <=> 2 ADP + Orthophosphate + L-Glutamate + Carbamoyl phosphate (R00575, EC 6.3.5.5). Catalysed by carbamoyl-phosphate synthase large subunit: carB (HTY61_10285); carbamoyl-phosphate synthase small subunit: carA (HTY61_10260).
2) Carbamoyl phosphate => N-Carbamoyl-L-aspartate. Carbamoyl phosphate + L-Aspartate <=> Orthophosphate + N-Carbamoyl-L-aspartate (R01397, EC 2.1.3.2). Catalysed by aspartate carbamoyltransferase catalytic subunit: HTY61_05690.
3) N-Carbamoyl-L-aspartate <=> (S)-Dihydroorotate. (S)-Dihydroorotate + H2O <=> N-Carbamoyl-L-aspartate (R01993, EC 3.5.2.3). Catalysed by dihydroorotase: HTY61_05685, HTY61_08340.
4) (S)-Dihydroorotate <=> Orotate. (S)-Dihydroorotate + Quinone <=> Orotate + Hydroquinone (R01868, EC 1.3.5.2). Catalysed by dihydroorotate dehydrogenase: HTY61_13095.
5) Orotate + 5-Phospho-alpha-D-ribose 1-diphosphate <=> Orotidine 5'-phosphate. Orotidine 5'-phosphate + Diphosphate <=> Orotate + 5-Phospho-alpha-D-ribose 1-diphosphate (R01870, EC 2.4.2.10). Catalysed by orotate phosphoribosyltransferase: HTY61_08480.
6) Orotidine 5'-phosphate => UMP. Orotidine 5'-phosphate <=> UMP + CO2 (R00965, EC 4.1.1.23). Catalysed by orotidine-5'-phosphate decarboxylase: pyrF (HTY61_14080).

Pyrimidine deoxyribonucleotide biosynthesis, UDP => dTTP (module M00938, partly present)
1) UDP => dUDP. dUDP + Thioredoxin disulfide + H2O <=> Thioredoxin + UDP (R02018, EC 1.17.4.1). Catalysed by ribonucleoside-diphosphate reductase alpha chain: HTY61_04035.
2) dUDP <=> dUTP. ATP + dUDP <=> ADP + dUTP (R02331, EC 2.7.4.6). Catalysed by nucleoside-diphosphate kinase: ndk.
3) dUTP => dUMP. dUTP + H2O <=> dUMP + Diphosphate (R02100, EC 3.6.1.23). Catalysed by dUTP diphosphatase: dut (HTY61_15500).
4) dUMP => dTMP. dUMP + 5,10-Methylenetetrahydrofolate <=> Dihydrofolate + dTMP (R02101, EC 2.1.1.45). Catalysed by thymidylate synthase: HTY61_01630.
5) dTMP => dTDP. ATP + dTMP <=> ADP + dTDP (R02094, EC 2.7.4.9). Catalysed by dTMP kinase: HTY61_06665.
6) dTDP <=> dTTP. ATP + dTDP <=> ADP + dTTP (R02093, EC 2.7.4.6). Catalysed by nucleoside-diphosphate kinase: ndk.

Deoxyribonucleotide biosynthesis, ADP/GDP/CDP/UDP => dATP/dGTP/dCTP/dUTP (module M00053, partly present)
1) ADP => dADP. dADP + Thioredoxin disulfide + H2O <=> Thioredoxin + ADP (R02017, EC 1.17.4.1). Catalysed by ribonucleoside-diphosphate reductase alpha chain: HTY61_04035.
2) dADP => dATP. ATP + dADP <=> ADP + dATP (R01137, EC 2.7.4.6). Catalysed by nucleoside-diphosphate kinase: ndk.
3) New starting compound: GDP => dGDP. dGDP + Thioredoxin disulfide + H2O <=> GDP + Thioredoxin (R02019, EC 1.17.4.1). Catalysed by ribonucleoside-diphosphate reductase alpha chain: HTY61_04035.
4) dGDP => dGTP. ATP + dGDP <=> ADP + dGTP (R01857, EC 2.7.4.6). Catalysed by nucleoside-diphosphate kinase: ndk.
5) New starting compound: CDP => dCDP. dCDP + Thioredoxin disulfide + H2O <=> Thioredoxin + CDP (R02024, EC 1.17.4.1). Catalysed by ribonucleoside-diphosphate reductase alpha chain: HTY61_04035.
6) dCDP <=> dCTP. ATP + dCDP <=> ADP + dCTP (R02326, EC 2.7.4.6). Catalysed by nucleoside-diphosphate kinase: ndk.
7) New starting compound: UDP => dUDP. Reaction R02018 (HTY61_04035), as in step 1 of module M00938.
8) dUDP <=> dUTP. Reaction R02331 (ndk), as in step 2 of module M00938.

Further reactions
  (Z)-3-Ureidoacrylate peracid => (Z)-3-Peroxyaminoacrylate. (Z)-3-Ureidoacrylate peracid + H2O <=> (Z)-3-Peroxyaminoacrylate + Carbamate (R09947, EC 3.5.1.110). Catalysed by ureidoacrylate peracid hydrolase: HTY61_11985.
  Uracil => UMP. UMP + Diphosphate <=> Uracil + 5-Phospho-alpha-D-ribose 1-diphosphate (R00966, EC 2.4.2.9). Catalysed by uracil phosphoribosyltransferase: upp (HTY61_15440).
  UMP => Uridine. UMP + H2O <=> Uridine + Orthophosphate (R00963, EC 3.1.3.5). Catalysed by 5'/3'-nucleotidase: surE (HTY61_04380); 5'-nucleotidase / UDP-sugar diphosphatase: HTY61_18995.
  Uracil <=> Pseudouridine 5'-phosphate. Uracil + D-Ribose 5-phosphate <=> Pseudouridine 5'-phosphate + H2O (R01055, EC 4.2.1.70). Catalysed by pseudouridylate synthase: HTY61_05875.
  dUMP => dUDP. ATP + dUMP <=> ADP + dUDP (R02098, EC 2.7.4.9). Catalysed by dTMP kinase: HTY61_06665.
  dUMP => Deoxyuridine. dUMP + H2O <=> Deoxyuridine + Orthophosphate (R02102, EC 3.1.3.5, 3.1.3.89). Catalysed by 5'/3'-nucleotidase: surE; 5'-nucleotidase: HTY61_08350; 5'-nucleotidase / UDP-sugar diphosphatase: HTY61_18995.
  Deoxyuridine => dUMP. ATP + Deoxyuridine <=> ADP + dUMP (R02099, EC 2.7.1.21). Catalysed by thymidine kinase: HTY61_00580.
  Deoxyuridine <=> Uracil. Deoxyuridine + Orthophosphate <=> Uracil + 2-Deoxy-D-ribose 1-phosphate (R02484, EC 2.4.2.4). Catalysed by thymidine phosphorylase: deoA (HTY61_15430).
  dTMP => Thymidine. dTMP + H2O <=> Thymidine + Orthophosphate (R01569, EC 3.1.3.5, 3.1.3.89). Catalysed by 5'/3'-nucleotidase: surE; 5'-nucleotidase: HTY61_08350; 5'-nucleotidase / UDP-sugar diphosphatase: HTY61_18995.
  Thymidine => dTMP. ATP + Thymidine <=> ADP + dTMP (R01567, EC 2.7.1.21). Catalysed by thymidine kinase: HTY61_00580.
  Thymidine <=> Thymine + 2-Deoxy-D-ribose 1-phosphate. Thymidine + Orthophosphate <=> Thymine + 2-Deoxy-D-ribose 1-phosphate (R01570, EC 2.4.2.4). Catalysed by thymidine phosphorylase: deoA.
  dTTP => dTMP. dTTP + H2O <=> dTMP + Diphosphate (R11323, EC 3.6.1.9, 3.6.1.-). Catalysed by nucleoside triphosphate diphosphatase: mazG (HTY61_06705); nucleoside triphosphate pyrophosphatase: HTY61_01275, HTY61_15920.
  Ureidoacrylate => Aminoacrylate + Carbamate. Ureidoacrylate + H2O <=> Aminoacrylate + Carbamate (R09980, EC 3.5.1.110). Catalysed by ureidoacrylate peracid hydrolase: HTY61_11985.
  UTP => UMP. UTP + H2O <=> UMP + Diphosphate (R00662, EC 3.6.1.9, 3.6.1.-). Catalysed by nucleoside triphosphate diphosphatase: mazG; nucleoside triphosphate pyrophosphatase: HTY61_01275, HTY61_15920.
  CTP => CMP. CTP + H2O <=> CMP + Diphosphate (R00515, EC 3.6.1.9, 3.6.1.-). Catalysed by nucleoside triphosphate diphosphatase: mazG; nucleoside triphosphate pyrophosphatase: HTY61_01275, HTY61_15920.
  Cytosine => Uracil. Cytosine + H2O <=> Uracil + Ammonia (R00974, EC 3.5.4.1). Catalysed by cytosine/creatinine deaminase: HTY61_01225.
  CMP => Cytidine. CMP + H2O <=> Cytidine + Orthophosphate (R00511, EC 3.1.3.5). Catalysed by 5'/3'-nucleotidase: surE; 5'-nucleotidase / UDP-sugar diphosphatase: HTY61_18995.
  CMP <=> CDP. ATP + CMP <=> ADP + CDP (R00512, EC 2.7.4.25). Catalysed by CMP/dCMP kinase: HTY61_14615.
  dCMP => Deoxycytidine. dCMP + H2O <=> Deoxycytidine + Orthophosphate (R01664, EC 3.1.3.5, 3.1.3.89). Catalysed by 5'/3'-nucleotidase: surE; 5'-nucleotidase: HTY61_08350; 5'-nucleotidase / UDP-sugar diphosphatase: HTY61_18995.
  dCMP <=> dCDP. ATP + dCMP <=> ADP + dCDP (R01665, EC 2.7.4.25). Catalysed by CMP/dCMP kinase: HTY61_14615.
  2'-Deoxy-5-hydroxymethylcytidine-5'-diphosphate => 2'-Deoxy-5-hydroxymethylcytidine-5'-triphosphate. 2'-Deoxy-5-hydroxymethylcytidine-5'-diphosphate + ATP <=> 2'-Deoxy-5-hydroxymethylcytidine-5'-triphosphate + ADP (R00139, EC 2.7.4.6). Catalysed by nucleoside-diphosphate kinase: ndk.
  Deoxycytidine => Deoxyuridine. Deoxycytidine + H2O <=> Deoxyuridine + Ammonia (R02485, EC 3.5.4.5). Catalysed by cytidine deaminase: cdd (HTY61_15420).
  dCTP => dUTP. dCTP + H2O <=> dUTP + Ammonia (R02325, EC 3.5.4.13). Catalysed by dCTP deaminase: HTY61_13275.
  Cytidine => Uridine. Cytidine + H2O <=> Uridine + Ammonia (R01878, EC 3.5.4.5). Catalysed by cytidine deaminase: cdd.
  5-Methylcytosine => Thymine. 5-Methylcytosine + H2O <=> Thymine + Ammonia (R01411, EC 3.5.4.1). Catalysed by cytosine/creatinine deaminase: HTY61_01225.
  2',3'-Cyclic UMP => 3'-UMP. 2',3'-Cyclic UMP + H2O <=> 3'-UMP (R03538, EC 3.1.4.16). Catalysed by 2',3'-cyclic-nucleotide 2'-phosphodiesterase / 3'-nucleotidase: HTY61_04165; 2',3'-cyclic-nucleotide 2'-phosphodiesterase: HTY61_19290.
  3'-UMP => Uridine. 3'-UMP + H2O <=> Uridine + Orthophosphate (R01877, EC 3.1.3.6). Catalysed by 2',3'-cyclic-nucleotide 2'-phosphodiesterase / 3'-nucleotidase: HTY61_04165; 5'/3'-nucleotidase: surE.
  2',3'-Cyclic CMP => 3'-CMP. 2',3'-Cyclic CMP + H2O <=> 3'-CMP (R03929, EC 3.1.4.16). Catalysed by 2',3'-cyclic-nucleotide 2'-phosphodiesterase / 3'-nucleotidase: HTY61_04165; 2',3'-cyclic-nucleotide 2'-phosphodiesterase: HTY61_19290.
  3'-CMP => Cytidine. 3'-CMP + H2O <=> Cytidine + Orthophosphate (R02370, EC 3.1.3.6). Catalysed by 2',3'-cyclic-nucleotide 2'-phosphodiesterase / 3'-nucleotidase: HTY61_04165; 5'/3'-nucleotidase: surE.

Modules complete in this genome
  Pyrimidine degradation, uracil => beta-alanine, thymine => 3-aminoisobutanoate (M00046)
  Pyrimidine ribonucleotide biosynthesis, UMP => UDP/UTP,CDP/CTP (M00052)
